Arachidonic acid metabolism in Botryotinia fuckeliana (strain B05.10)
Subsystem of Path2Models BMID000000141780, a genome-scale metabolic model of Botryotinia fuckeliana (strain B05.10). It holds 7 reactions and 8 genes.
The model assigns no subsystems; reactions are grouped by the KEGG pathway of their KEGG reaction, so a group may be only a fragment of its pathway. Arrows are two-way because the pipeline did not curate directions.

- 15(S)-HPETE(1-) + 2 glutathione <-> glutathione disulfide(2-) + H2O + 15(S)-HETE(1-) in the intracellular. Glutathione: 15-HPETE oxidoreductase (EC 1.11.1.9), encoded by Bcgpx3.
- 2 glutathione + 5(S)-HPTE <-> glutathione disulfide(2-) + H2O + 5-hydroxy-6E,8Z,11Z,14Z-icosatetraenoate in the intracellular. Glutathione: 5-HPETE oxidoreductase (EC 1.11.1.9), encoded by Bcgpx3.
- H2O + prostaglandin H2(1-) + an oxidized electron acceptor <-> AH2 + PGG2 in the intracellular. reduced acceptor:prostaglandin G2 oxidoreductase (EC 1.14.99.1), encoded by BcppoA90.
- arachidonate + 2 dioxygen <-> PGG2 in the intracellular. Arachidonate:oxygen oxidoreductase (EC 1.14.99.1, 5.3.99.2), encoded by BcppoA90.
- arachidonate + 1-acylglycerophosphocholine <-> a 1,2-diacyl-sn-glycero-3-phosphocholine + H2O in the intracellular. Phosphatidylcholine 2-acylhydrolase (EC 3.1.1.4), encoded by BCIN_01g08360 or BCIN_03g07890.
- H2O + leukotriene A4(1-) <-> leukotriene B4(1-) in the intracellular. (7E,9E,11Z,14Z)-(5S,6S)-5,6-Epoxyicosa-7,9,11,14-tetraenoate hydrolase (EC 3.3.2.6), encoded by Bclap2.
- H(+) + an L-amino acid + leukotriene C4 <-> 5-L-glutamyl amino acid + leukotriene D4 in the intracellular. (5-Glutamyl)-peptide:amino-acid 5-glutamyltransferase (EC 2.3.2.2), encoded by BCIN_09g02910 or BCIN_09g07010 or BCIN_04g06770.

Genes: Bcgpx3, BcppoA90, BCIN_01g08360, BCIN_03g07890, Bclap2, BCIN_09g02910, BCIN_09g07010, BCIN_04g06770